A KEGG organism pathway
Organism: Adhaeribacter swui (Prokaryotes > Bacteria > Bacteroidota > Adhaeribacter)
Derived from the reference map by orthology, which does not show that the pathway is active here.

[Reaction sequence 1 (genes listed for only part of it)]
(1) sn-Glycerol 3-phosphate => 1-Acyl-sn-glycerol 3-phosphate. sn-Glycerol 3-phosphate + Acyl-CoA <=> 1-Acyl-sn-glycerol 3-phosphate + CoA (R00851, EC 2.3.1.15). Catalysed by glycerol-3-phosphate O-acyltransferase / dihydroxyacetone phosphate acyltransferase: HUW51_03475.
(2) 1-Acyl-sn-glycerol 3-phosphate => Phosphatidate. Phosphatidate + CoA <=> 1-Acyl-sn-glycerol 3-phosphate + Acyl-CoA (R02241, EC 2.3.1.51). Catalysed by 1-acyl-sn-glycerol-3-phosphate acyltransferase: HUW51_13530.
(3) Phosphatidate => 1,2-Diacyl-sn-glycerol. Reaction R02239. No gene is listed for this step.
(4) 1,2-Diacyl-sn-glycerol => Triacylglycerol. Reaction R02251. No gene is listed for this step.

[Further reactions]
Glycerol => sn-Glycerol 3-phosphate. ATP + Glycerol <=> ADP + sn-Glycerol 3-phosphate (R00847, EC 2.7.1.30). Catalysed by glycerol kinase: glpK (HUW51_04575).
Acyl phosphate + sn-Glycerol 3-phosphate => 1-Acyl-sn-glycerol 3-phosphate. Acyl phosphate + sn-Glycerol 3-phosphate <=> 1-Acyl-sn-glycerol 3-phosphate + Orthophosphate (R12241, EC 2.3.1.275). Catalysed by acyl phosphate:glycerol-3-phosphate acyltransferase: plsY (HUW51_04525).
Digalactosyl-diacylglycerol => 1,2-Diacyl-3-beta-D-galactosyl-sn-glycerol. Digalactosyl-diacylglycerol + H2O <=> 1,2-Diacyl-3-beta-D-galactosyl-sn-glycerol + D-Galactose (R04470, EC 3.2.1.22). Catalysed by alpha-galactosidase: HUW51_19295.
D-Glycerate => 2-Phospho-D-glycerate. D-Glycerate + ATP <=> 2-Phospho-D-glycerate + ADP (R08572, EC 2.7.1.165). Catalysed by glycerate 2-kinase: HUW51_23180.
Glycerol <=> D-Glyceraldehyde. Glycerol + NADP+ <=> D-Glyceraldehyde + NADPH + H+ (R01041, EC 1.1.1.2). Catalysed by alcohol dehydrogenase (NADP+): HUW51_00315, HUW51_13980.
Acyl-[acyl-carrier protein] => Acyl phosphate. Acyl-[acyl-carrier protein] + Orthophosphate <=> Acyl phosphate + Acyl-carrier protein (R12240, EC 2.3.1.274). Catalysed by phosphate acyltransferase: plsX (HUW51_20695).

Name of this pathway: Glycerolipid metabolism - Adhaeribacter swui
KEGG pathway aswu00561
Class: Metabolism > Lipid metabolism
